L-valine biosynthesis in Propionivibrio dicarboxylicus

Class: Amino-acid biosynthesis. Proteins placed by automatic annotation (unreviewed entries).

Sub-pathway: L-valine from pyruvate
Step 1 of 4: acetolactate synthase (EC 2.2.1.6). Genes: SAMN05660652_01264 (A0A1G7ZS67), SAMN05660652_01265 (A0A1G7ZSS4), SAMN05660652_02069 (A0A1G8E9F6), SAMN05660652_02070 (A0A1G8E9M5)
  2 pyruvate + H(+) = (2S)-2-acetolactate + CO2 [RHEA:25249]
Step 2 of 4: ketol-acid reductoisomerase (NADP(+)) (EC 1.1.1.86); ketol-acid reductoisomerase [NAD(P)(+)] (EC 1.1.1.383). Genes: ilvC (SAMN05660652_01263, A0A1G7ZS92)
  (2R)-2,3-dihydroxy-3-methylbutanoate + NADP(+) = (2S)-2-acetolactate + NADPH + H(+) [RHEA:22068]
  (2R,3R)-2,3-dihydroxy-3-methylpentanoate + NADP(+) = (S)-2-ethyl-2-hydroxy-3-oxobutanoate + NADPH + H(+) [RHEA:13493]
Step 3 of 4: dihydroxy-acid dehydratase (EC 4.2.1.9). Genes: SAMN05660652_00969 (A0A1G7YEL5), SAMN05660652_04055 (A0A1G8NHS6)
  (2R)-2,3-dihydroxy-3-methylbutanoate = 3-methyl-2-oxobutanoate + H2O [RHEA:24809]
Step 3 of 4: dihydroxy-acid dehydratase (EC 4.2.1.9). Genes: ilvD (SAMN05660652_00641, A0A1G7WV27)
  (2R,3R)-2,3-dihydroxy-3-methylpentanoate = (S)-3-methyl-2-oxopentanoate + H2O [RHEA:27694]
  (2R)-2,3-dihydroxy-3-methylbutanoate = 3-methyl-2-oxobutanoate + H2O [RHEA:24809]
Step 4 of 4: branched-chain-amino-acid transaminase (EC 2.6.1.42). Genes: ilvE (SAMN05660652_01545, A0A1G8BLY4)
  L-valine + 2-oxoglutarate = 3-methyl-2-oxobutanoate + L-glutamate [RHEA:24813]
  L-leucine + 2-oxoglutarate = 4-methyl-2-oxopentanoate + L-glutamate [RHEA:18321]
  L-isoleucine + 2-oxoglutarate = (S)-3-methyl-2-oxopentanoate + L-glutamate [RHEA:24801]
